Organism: Petrotoga halophila DSM 16923. Proteins placed by automatic annotation (unreviewed entries).

Member: glucose-6-phosphate isomerase (EC 5.3.1.9). Genes: pgi (AA81_06785, A0A2S5EHN9)
  alpha-D-glucose 6-phosphate = beta-D-fructose 6-phosphate [RHEA:11816]
Member: triose-phosphate isomerase (EC 5.3.1.1). Genes: pgk (AA81_09040, A0A2S5EG54)
  D-glyceraldehyde 3-phosphate = dihydroxyacetone phosphate [RHEA:18585]

Pathway: gluconeogenesis (carbohydrate biosynthesis) in Petrotoga halophila DSM 16923.
